Methionine Metabolism in Nocardioides alkalitolerans DSM 16699
Subsystem of EMBL GEMs Nocardioides alkalitolerans DSM 16699, a genome-scale metabolic model of Nocardioides alkalitolerans DSM 16699. It holds 17 reactions and 11 genes.
The model file names no subsystems; reactions are grouped by the subsystem or pathway that their identifiers have in BiGG, VMH, KEGG or MetaCyc, so a group may be only a fragment of its pathway.

- Acetyl-CoA + L-Homoserine <=> CoA + O Acetyl L homoserine in the cytosol. Homoserine O trans acetylase (EC 2.3.1.31), encoded by WP_028472203.1.
- Hydrogen sulfide + O Acetyl L homoserine => Acetate + H+ + L-Homocysteine in the cytosol. O acetylhomoserine  thiol  lyase (EC 2.5.1.49), encoded by WP_028472203.1.
- S-Adenosyl-L-homocysteine + H2O <=> Adenosine + L-Homocysteine in the cytosol. Adenosylhomocysteinase (EC 3.3.1.1), encoded by WP_028471652.1.
- L-Homocysteine + L-Serine => L-Cystathionine + H2O in the cytosol. Cystathionine beta synthase (EC 4.2.1.22), encoded by WP_028472798.1.
- L-Cystathionine + H2O => 2-Oxobutanoate + L-Cysteine + Ammonium in the cytosol. Cystathionine g lyase (EC 4.4.1.1), no gene assigned.
- L-Cysteine + O-Succinyl-L-homoserine => L-Cystathionine + H+ + Succinate in the cytosol. O-succinylhomoserine lyase (L-cysteine) (EC 2.5.1.48), encoded by WP_028472203.1.
- S-Adenosyl-L-methionine + L-Homocysteine => S-Adenosyl-L-homocysteine + H+ + L-Methionine in the cytosol. Homocysteine S-methyltransferase (EC 2.1.1.10), encoded by WP_084541514.1.
- S-Adenosyl-L-methionine + Cytosine <=> S-Adenosyl-L-homocysteine + H+ + 5-Methylcytosine in the cytosol. Cytosine 5 methyltransferase (EC 2.1.1.37), no gene assigned.
- ATP + H2O + L-Methionine => S-Adenosyl-L-methionine + Phosphate + Diphosphate in the cytosol. Methionine adenosyltransferase (EC 2.5.1.6), encoded by WP_028471589.1.
- Hydrogen peroxide + L-Methionine => H2O + L-Methionine Sulfoxide in the cytosol. Methionine oxidation (spontaneous), spontaneous (no gene).
- L-Methionine Sulfoxide + Reduced thioredoxin => H2O + L-Methionine + Oxidized thioredoxin in the cytosol. L-methionine-S-oxide reductase (EC 1.8.4.14), encoded by (WP_028472813.1 and WP_028472821.1) or (WP_028472813.1 and WP_028474387.1) or (WP_028472813.1 and WP_084541515.1).
- Hydrogen peroxide + L-Methionine => H2O + L-methionine-R-sulfoxide in the cytosol. Methionine oxidation 2 (spontaneous), spontaneous (no gene).
- L-methionine-R-sulfoxide + Reduced thioredoxin => H2O + L-Methionine + Oxidized thioredoxin in the cytosol. L-methionine-R-sulfoxide reductase (EC 1.8.4.14), encoded by WP_028472851.1.
- 5-Methyltetrahydrofolate + L-Homocysteine => H+ + L-Methionine + 5,6,7,8-Tetrahydrofolate in the cytosol. Methionine synthase (EC 2.1.1.13), encoded by WP_028473114.1.
- 5-Methyltetrahydrofolate + L-Homocysteine => L-Methionine + 5,6,7,8-Tetrahydrofolate in the cytosol. METS (EC 2.1.1.13), encoded by WP_028473114.1.
- L-Homoserine + Succinyl-CoA => CoA + O-Succinyl-L-homoserine in the cytosol. Homoserine O-succinyltransferase (EC 2.3.1.46), no gene assigned.
- Hydrogen sulfide + O-Succinyl-L-homoserine => H+ + L-Homocysteine + Succinate in the cytosol. O-succinylhomoserine lyase (H2S) (EC 2.5.1.48), encoded by WP_028472203.1.

Genes: WP_028471652.1, WP_028472203.1, WP_028472798.1, WP_084541514.1, WP_028471589.1, WP_028473114.1, WP_028472813.1, WP_028472821.1, WP_028474387.1, WP_084541515.1, WP_028472851.1